Organism: Mycoplasmopsis gallinarum. Proteins placed by automatic annotation (unreviewed entries).

Sub-pathway: CoA from (R)-pantothenate
Step 4 of 5: pantetheine-phosphate adenylyltransferase (EC 2.7.7.3). Genes: coaD (MGALLINA_02970, A0A168RGK9)
  (R)-4'-phosphopantetheine + ATP + H(+) = 3'-dephospho-CoA + diphosphate [RHEA:19801]

Pathway: coenzyme A biosynthesis (cofactor biosynthesis) in Mycoplasmopsis gallinarum.
